A KEGG organism pathway
Organism: Shewanella japonica (Prokaryotes > Bacteria > other Gammaproteobacteria > Shewanella)
The steps and any description are KEGG's general ones. This genome's genes are matched to them by orthology.

Reactions:
* L-Tyrosine <=> 3-(4-Hydroxyphenyl)pyruvate. L-Tyrosine + 2-Oxoglutarate <=> 3-(4-Hydroxyphenyl)pyruvate + L-Glutamate (R00734, EC 2.6.1.1, 2.6.1.57, 2.6.1.9). Catalysed by aspartate aminotransferase: SJ2017_2123; histidinol-phosphate aminotransferase: SJ2017_2280; aromatic-amino-acid transaminase: SJ2017_2045.
* Prephenate => 3-(4-Hydroxyphenyl)pyruvate. Prephenate + NAD+ <=> 3-(4-Hydroxyphenyl)pyruvate + CO2 + NADH + H+ (R01728, EC 1.3.1.12). Catalysed by chorismate mutase / prephenate dehydrogenase: SJ2017_1249.

Name of this pathway: Novobiocin biosynthesis - Shewanella japonica
KEGG pathway sja00401
Class: Metabolism > Biosynthesis of other secondary metabolites
